One subsystem of EMBL GEMs Legionella worsleiensis ATCC 49508, a genome-scale metabolic model of Legionella worsleiensis ATCC 49508: 3 reactions and 2 genes.
The model file names no subsystems; reactions are grouped by the subsystem or pathway that their identifiers have in BiGG, VMH, KEGG or MetaCyc, so a group may be only a fragment of its pathway.

- FAD + Glycerol 3-phosphate => Dihydroxyacetone phosphate + FADH2 in the cytosol. Glycerol-3-phosphate dehydrogenase (FAD) (EC 1.1.99.5), encoded by WP_058492578.1.
- Myo-Inositol + NAD+ => H+ + NADH + 2-Inosose in the cytosol. Inositol 2-dehydrogenase (EC 1.1.1.18), encoded by WP_058491757.1.
- Acetoacetate + Succinyl-CoA => Acetoacetyl-CoA + Succinate in the cytosol. 3-oxoacid CoA-transferase (Succinyl-CoA: acetoacetate) (EC 2.8.3.5), no gene assigned.

Subsystem: Central Metabolism